# External stimuli response > light > UV-A/blue light > zeitlupe-mediated photoperception > substrate adaptor of SCF E3 ubiquitin ligase complex (ADO)

Organism: Digitaria exilis
Source: MapMan bin assignment (PLAZA 5.0)

Genes assigned to this bin (4):
Dexi1A01G0004150 Dexi1B01G0004260 Dexi8A01G0011950 Dexi8B01G0010850

Identifier: 26.1.2.3.1
Parent bin: External stimuli response > light > UV-A/blue light > zeitlupe-mediated photoperception
